Organism: Hypericibacter adhaerens R5959, genome GCF_008728835.1 (Alphaproteobacteria); 16 of 20 orthologous groups of one pathway present.

- PurF, Glutamine phosphoribosylpyrophosphate amidotransferase (COG0034; EC 2.4.2.14): FRZ61_RS15475 (WP_151118587.1, 495 aa)
- PurD, Phosphoribosylamine-glycine ligase (COG0151; EC 6.3.4.13): FRZ61_RS03700 (WP_151115037.1, 435 aa)
- PurN, Folate-dependent phosphoribosylglycinamide formyltransferase (COG0299; EC 2.1.2.2): FRZ61_RS15325 (WP_151118559.1, 217 aa)
- PurL1, Phosphoribosylformylglycinamidine (FGAM) synthase, synthetase domain (COG0046; EC 6.3.5.3): FRZ61_RS17990 (WP_191909090.1, 739 aa)
- PurL2, Phosphoribosylformylglycinamidine (FGAM) synthase, glutamine amidotransferase domain (COG0047; EC 6.3.5.3): FRZ61_RS17985 (WP_151119026.1, 229 aa)
- PurS, Phosphoribosylformylglycinamidine (FGAM) synthase, PurS subunit (COG1828; EC 6.3.5.3): FRZ61_RS17980 (WP_151119025.1, 80 aa)
- PurM, Phosphoribosylaminoimidazole (AIR) synthetase (COG0150; EC 6.3.3.1): FRZ61_RS15320 (WP_225309261.1, 363 aa)
- PurK, Phosphoribosylaminoimidazole carboxylase (NCAIR synthetase) (COG0026; EC 6.3.4.18): FRZ61_RS19860 (WP_151119364.1, 369 aa)
- PurE, Phosphoribosylcarboxyaminoimidazole (NCAIR) mutase (COG0041; EC 5.4.99.18): FRZ61_RS19855 (WP_151119363.1, 169 aa)
- PurC, Phosphoribosylaminoimidazole-succinocarboxamide (SAICAR) synthase (COG0152; EC 6.3.2.6): FRZ61_RS16830 (WP_151118817.1, 326 aa), FRZ61_RS17975 (WP_151119024.1, 254 aa)
- PurB, Adenylosuccinate lyase (COG0015; EC 4.3.2.2): FRZ61_RS17955 (WP_151119021.1, 432 aa), FRZ61_RS23875 (WP_151120115.1, 451 aa)
- PurH, Phosphoribosylaminoimidazolecarboxamide formyltransferase (AICAR transformylase) (COG0138; EC 2.1.2.3): FRZ61_RS25605 (WP_151120476.1, 537 aa)
- PurA, Adenylosuccinate synthase (COG0104; EC 6.3.4.4): FRZ61_RS19495 (WP_151119298.1, 429 aa)
- GuaB, IMP dehydrogenase/GMP reductase (COG0516; EC 1.1.1.205): FRZ61_RS16370 (WP_151118741.1, 487 aa)
- GuaA1, GMP synthase, glutamine amidotransferase domain (COG0518; EC 6.3.5.2): FRZ61_RS02300 (WP_151114781.1, 290 aa), FRZ61_RS03435 (WP_151114989.1, 237 aa), FRZ61_RS07985 (WP_151116386.1, 249 aa), FRZ61_RS16340 (WP_151118735.1, 515 aa), FRZ61_RS22290 (WP_151119804.1, 250 aa)
- GuaA2, GMP synthase, PP-ATPase domain/subunit (COG0519; EC 6.3.5.2): FRZ61_RS16340 (WP_151118735.1, 515 aa)
Not found in this genome: PurT (COG0027), PurU (COG0788), PurP (COG1759), PurO (COG3363)

Pathway or system: Purine biosynthesis.
